Organism: Danio rerio

Ligands in cell-cell communication lists:
- mdkb: listed by CellChatDB, ConnectomeDB2025; MK signalling; secreted signaling; inferred from the human pair; PMID 28356350, 10212223
- ptn: listed by CellChatDB, ConnectomeDB2025; PTN signalling; secreted signaling; inferred from the human pair; PMID 28356350, 25620911, 10212223, 10706604, 16814777
- cntn1a (Contactin-1a): listed by ConnectomeDB2025; inferred from the human pair; PMID 10103110, 20133774, 21969550
- il34: listed by ConnectomeDB2025; inferred from the human pair; PMID 23744080
- mdka: listed by CellChatDB; MK signalling; secreted signaling; PMID 28356350
- tnca: listed by ConnectomeDB2025; inferred from the human pair; PMID 20689858, 37356715
- tnr: listed by ConnectomeDB2025; inferred from the human pair; PMID 37356715
- vegfaa (Vascular endothelial growth factor A-A): listed by ConnectomeDB2025; inferred from the human pair; PMID 25644401

Receptor: ptprz1a